Folate Metabolism in Borrelia coriaceae Co53
Subsystem of EMBL GEMs Borrelia coriaceae Co53, a genome-scale metabolic model of Borrelia coriaceae Co53. It holds 6 reactions and 2 genes.
The model file names no subsystems; reactions are grouped by the subsystem or pathway that their identifiers have in BiGG, VMH, KEGG or MetaCyc, so a group may be only a fragment of its pathway.

1. Dihydrofolate reductase (DHFOR2)
   7,8-Dihydrofolate + Nicotinamide adenine dinucleotide phosphate <-> Nicotinamide adenine dinucleotide phosphate - reduced + Folate  (cytosol)

2. Formate-tetrahydrofolate ligase (FTHFLi), EC 6.3.4.3
   ATP + Formate + 5,6,7,8-Tetrahydrofolate -> 10-Formyltetrahydrofolate + ADP + Phosphate  (cytosol)
   Genes: WP_025407716.1

3. Methenyltetrahydrofolate cyclohydrolase (MTHFC), EC 3.5.4.9
   H2O + 5,10-Methenyltetrahydrofolate <-> 10-Formyltetrahydrofolate + H+  (cytosol)
   Genes: WP_025407716.1

4. Methylenetetrahydrofolate dehydrogenase (NADP) (MTHFD), EC 1.5.1.5
   5,10-Methylenetetrahydrofolate + Nicotinamide adenine dinucleotide phosphate <-> 5,10-Methenyltetrahydrofolate + Nicotinamide adenine dinucleotide phosphate - reduced  (cytosol)
   Genes: WP_025407716.1

5. Tetrahydrofolate aminomethyltransferase (THFAT), EC 2.1.2.10
   H2O + 5,10-Methenyltetrahydrofolate -> 5-Formyltetrahydrofolate + H+  (cytosol)
   Genes: WP_025408205.1

6. Aminomethyltransferase (FOMETRi), EC 2.1.2.10
   5-Formyltetrahydrofolate + H+ -> H2O + 5,10-Methenyltetrahydrofolate  (cytosol)

Genes: WP_025407716.1, WP_025408205.1